# Valine, leucine and isoleucine degradation - Advenella kashmirensis
KEGG pathway aka00280
Organism: Advenella kashmirensis (Prokaryotes > Bacteria > Betaproteobacteria > Advenella)
Genes are placed on KEGG's reference pathway by orthology. The organism may not use every step.
Class: Metabolism > Amino acid metabolism

[Reactions]
* 4-Methyl-2-oxopentanoate + Thiamin diphosphate => 3-Methyl-1-hydroxybutyl-ThPP. 4-Methyl-2-oxopentanoate + Thiamin diphosphate <=> 3-Methyl-1-hydroxybutyl-ThPP + CO2 (R07601, EC 1.2.4.4). Catalysed by 2-oxoisovalerate dehydrogenase E1 component: TKWG_12585.
* 3-Methyl-1-hydroxybutyl-ThPP + Enzyme N6-(lipoyl)lysine <=> [Dihydrolipoyllysine-residue (2-methylpropanoyl)transferase] S-(3-methylbutanoyl)dihydrolipoyllysine + Thiamin diphosphate (R07602, EC 1.2.4.4). Catalysed by 2-oxoisovalerate dehydrogenase E1 component: TKWG_12585.
* Enzyme N6-(dihydrolipoyl)lysine => Enzyme N6-(lipoyl)lysine. Enzyme N6-(dihydrolipoyl)lysine + NAD+ <=> Enzyme N6-(lipoyl)lysine + NADH + H+ (R07618, EC 1.8.1.4). Catalysed by dihydrolipoyl dehydrogenase: TKWG_16520, TKWG_02475, TKWG_11515.
* 3-Methylbutanoyl-CoA => 3-Methylcrotonyl-CoA. 3-Methylbutanoyl-CoA + FAD <=> 3-Methylcrotonyl-CoA + FADH2 (R04095, EC 1.3.8.7). Catalysed by acyl-CoA dehydrogenase: TKWG_01660, TKWG_20185, TKWG_24850, TKWG_09255, TKWG_16850.
* 3-Methylcrotonyl-CoA => 3-Methylglutaconyl-CoA. ATP + 3-Methylcrotonyl-CoA + HCO3- <=> ADP + Orthophosphate + 3-Methylglutaconyl-CoA (R04138, EC 6.4.1.4). Catalysed by 3-methylcrotonyl-CoA carboxylase beta subunit: TKWG_02150.
* (S)-3-Hydroxy-3-methylglutaryl-CoA => Acetoacetate. (S)-3-Hydroxy-3-methylglutaryl-CoA <=> Acetyl-CoA + Acetoacetate (R01360, EC 4.1.3.4). Catalysed by hydroxymethylglutaryl-CoA lyase: TKWG_14050, TKWG_05520, TKWG_04595.
* 3-Methyl-2-oxobutanoic acid + Thiamin diphosphate => 2-Methyl-1-hydroxypropyl-ThPP. 3-Methyl-2-oxobutanoic acid + Thiamin diphosphate <=> 2-Methyl-1-hydroxypropyl-ThPP + CO2 (R07599, EC 1.2.4.4). Catalysed by 2-oxoisovalerate dehydrogenase E1 component: TKWG_12585.
* 2-Methyl-1-hydroxypropyl-ThPP + Enzyme N6-(lipoyl)lysine <=> [Dihydrolipoyllysine-residue (2-methylpropanoyl)transferase] S-(2-methylpropanoyl)dihydrolipoyllysine + Thiamin diphosphate (R07600, EC 1.2.4.4). Catalysed by 2-oxoisovalerate dehydrogenase E1 component: TKWG_12585.
* (S)-3-Methyl-2-oxopentanoic acid + Thiamin diphosphate => 2-Methyl-1-hydroxybutyl-ThPP. (S)-3-Methyl-2-oxopentanoic acid + Thiamin diphosphate <=> 2-Methyl-1-hydroxybutyl-ThPP + CO2 (R07603, EC 1.2.4.4). Catalysed by 2-oxoisovalerate dehydrogenase E1 component: TKWG_12585.
* Enzyme N6-(lipoyl)lysine + 2-Methyl-1-hydroxybutyl-ThPP => [Dihydrolipoyllysine-residue (2-methylpropanoyl)transferase] S-(2-methylbutanoyl)dihydrolipoyllysine + Thiamin diphosphate. 2-Methyl-1-hydroxybutyl-ThPP + Enzyme N6-(lipoyl)lysine <=> [Dihydrolipoyllysine-residue (2-methylpropanoyl)transferase] S-(2-methylbutanoyl)dihydrolipoyllysine + Thiamin diphosphate (R07604, EC 1.2.4.4). Catalysed by 2-oxoisovalerate dehydrogenase E1 component: TKWG_12585.
* (S)-2-Methylbutanoyl-CoA => 2-Methylbut-2-enoyl-CoA. (S)-2-Methylbutanoyl-CoA + Acceptor <=> 2-Methylbut-2-enoyl-CoA + Reduced acceptor (R03172, EC 1.3.8.5, 1.3.8.7). Catalysed by acyl-CoA dehydrogenase: TKWG_01660, TKWG_20185, TKWG_24850, TKWG_09255, TKWG_16850; short-chain 2-methylacyl-CoA dehydrogenase: TKWG_20020.
* 2-Methylbut-2-enoyl-CoA => (2S,3S)-3-Hydroxy-2-methylbutanoyl-CoA. (2S,3S)-3-Hydroxy-2-methylbutanoyl-CoA <=> 2-Methylbut-2-enoyl-CoA + H2O (R04204, EC 4.2.1.17). Catalysed by 3-hydroxyacyl-CoA dehydrogenase / enoyl-CoA hydratase / 3-hydroxybutyryl-CoA epimerase: TKWG_10020.
* (2S,3S)-3-Hydroxy-2-methylbutanoyl-CoA <=> 2-Methylacetoacetyl-CoA. (2S,3S)-3-Hydroxy-2-methylbutanoyl-CoA + NAD+ <=> 2-Methylacetoacetyl-CoA + NADH + H+ (R04203, EC 1.1.1.35). Catalysed by 3-hydroxyacyl-CoA dehydrogenase / enoyl-CoA hydratase / 3-hydroxybutyryl-CoA epimerase: TKWG_10020.
* 2-Methylacetoacetyl-CoA => Propanoyl-CoA + Acetyl-CoA. Propanoyl-CoA + Acetyl-CoA <=> CoA + 2-Methylacetoacetyl-CoA (R00927, EC 2.3.1.16). Catalysed by acetyl-CoA acyltransferase: TKWG_17415.
* Acetyl-CoA <=> Acetoacetyl-CoA. 2 Acetyl-CoA <=> CoA + Acetoacetyl-CoA (R00238, EC 2.3.1.16, 2.3.1.9). Catalysed by acetyl-CoA C-acetyltransferase: TKWG_02155, TKWG_10030, TKWG_13005, TKWG_12160, TKWG_17440; acetyl-CoA acyltransferase: TKWG_17415.
* 2-Methylpropanoyl-CoA => 2-Methylprop-2-enoyl-CoA. 2-Methylpropanoyl-CoA + Acceptor <=> 2-Methylprop-2-enoyl-CoA + Reduced acceptor (R02661, EC 1.3.8.5, 1.3.8.7). Catalysed by acyl-CoA dehydrogenase: TKWG_01660, TKWG_20185, TKWG_24850, TKWG_09255, TKWG_16850; short-chain 2-methylacyl-CoA dehydrogenase: TKWG_20020.
* 2-Methylprop-2-enoyl-CoA => (S)-3-Hydroxyisobutyryl-CoA. 2-Methylprop-2-enoyl-CoA + H2O <=> (S)-3-Hydroxyisobutyryl-CoA (R04224, EC 4.2.1.17). Catalysed by 3-hydroxyacyl-CoA dehydrogenase / enoyl-CoA hydratase / 3-hydroxybutyryl-CoA epimerase: TKWG_10020.
* (S)-3-Hydroxyisobutyrate <=> (S)-Methylmalonate semialdehyde. (S)-3-Hydroxyisobutyrate + NAD+ <=> (S)-Methylmalonate semialdehyde + NADH + H+ (R05066, EC 1.1.1.31). Catalysed by 3-hydroxyisobutyrate dehydrogenase: TKWG_19025, TKWG_16740.
* (S)-Methylmalonate semialdehyde => Methylmalonate. (S)-Methylmalonate semialdehyde + NAD+ + H2O <=> Methylmalonate + NADH + H+ (R03869, EC 1.2.1.3). Catalysed by aldehyde dehydrogenase (NAD+): TKWG_09155.
* 3-Methylcrotonyl-CoA <=> 3-Hydroxyisovaleryl-CoA. 3-Hydroxyisovaleryl-CoA <=> 3-Methylcrotonyl-CoA + H2O (R04137, EC 4.2.1.17). Catalysed by 3-hydroxyacyl-CoA dehydrogenase / enoyl-CoA hydratase / 3-hydroxybutyryl-CoA epimerase: TKWG_10020.
* Acetoacetate <=> Acetoacetyl-CoA. Succinyl-CoA + Acetoacetate <=> Succinate + Acetoacetyl-CoA (R00410, EC 2.8.3.5). Catalysed by 3-oxoacid CoA-transferase subunit A: TKWG_10085; 3-oxoacid CoA-transferase subunit B: TKWG_10090.
* 2-Methyl-3-oxopropanoate => Propanoyl-CoA. 2-Methyl-3-oxopropanoate + CoA + NAD+ <=> Propanoyl-CoA + CO2 + NADH + H+ (R00922, EC 1.2.1.27). Catalysed by malonate-semialdehyde dehydrogenase (acetylating) / methylmalonate-semialdehyde dehydrogenase: TKWG_07480, TKWG_23095.
* L-3-Aminoisobutanoate <=> (S)-Methylmalonate semialdehyde. L-Alanine + (S)-Methylmalonate semialdehyde <=> Pyruvate + L-3-Aminoisobutanoate (R04187, EC 2.6.1.18). Catalysed by beta-alanine--pyruvate transaminase: TKWG_14370.
